Organism: Altererythrobacter xiamenensis. Proteins placed by automatic annotation (unreviewed entries).

Sub-pathway: isopentenyl diphosphate from 1-deoxy-D-xylulose 5-phosphate
Step 1 of 6: 1-deoxy-D-xylulose-5-phosphate reductoisomerase (EC 1.1.1.267). Genes: dxr (SAMN06297468_2338, A0A1Y6FKX0)
  2-C-methyl-D-erythritol 4-phosphate + NADP(+) = 1-deoxy-D-xylulose 5-phosphate + NADPH + H(+) [RHEA:13717]
Step 3 of 6: 4-(cytidine 5'-diphospho)-2-C-methyl-D-erythritol kinase (EC 2.7.1.148). Genes: ispE (SAMN06297468_2865, A0A1Y6FI73)
  4-CDP-2-C-methyl-D-erythritol + ATP = 4-CDP-2-C-methyl-D-erythritol 2-phosphate + ADP + H(+) [RHEA:18437]
Step 4 of 6: 2-C-methyl-D-erythritol 2,4-cyclodiphosphate synthase (EC 4.6.1.12); 2-C-methyl-D-erythritol 4-phosphate cytidylyltransferase (EC 2.7.7.60). Genes: ispDF (SAMN06297468_2749, A0A1Y6FJH6)
  4-CDP-2-C-methyl-D-erythritol 2-phosphate = 2-C-methyl-D-erythritol 2,4-cyclic diphosphate + CMP [RHEA:23864]
  2-C-methyl-D-erythritol 4-phosphate + CTP + H(+) = 4-CDP-2-C-methyl-D-erythritol + diphosphate [RHEA:13429]
Step 5 of 6: (E)-4-hydroxy-3-methylbut-2-enyl-diphosphate synthase (flavodoxin) (EC 1.17.7.3). Genes: ispG (SAMN06297468_1747, A0A1Y6FAX4)
  (2E)-4-hydroxy-3-methylbut-2-enyl diphosphate + oxidized [flavodoxin] + H2O + 2 H(+) = 2-C-methyl-D-erythritol 2,4-cyclic diphosphate + reduced [flavodoxin] [RHEA:43604]
Step 6 of 6: 4-hydroxy-3-methylbut-2-enyl diphosphate reductase (EC 1.17.7.4). Genes: ispH (SAMN06297468_0642, A0A1Y6ELE1)
  isopentenyl diphosphate + 2 oxidized [2Fe-2S]-[ferredoxin] + H2O = (2E)-4-hydroxy-3-methylbut-2-enyl diphosphate + 2 reduced [2Fe-2S]-[ferredoxin] + 2 H(+) [RHEA:24488]
  dimethylallyl diphosphate + 2 oxidized [2Fe-2S]-[ferredoxin] + H2O = (2E)-4-hydroxy-3-methylbut-2-enyl diphosphate + 2 reduced [2Fe-2S]-[ferredoxin] + 2 H(+) [RHEA:24825]

Pathway: isopentenyl diphosphate biosynthesis via DXP pathway (isoprenoid biosynthesis) in Altererythrobacter xiamenensis.
